Clusters of the STRING functional association network
Organism: Mammaliicoccus sciuri

Sodium ion transport: B5728_11620, ARB41206.1, ARB41207.1, ARB41208.1, ARB41209.1, ARB41210.1
Mixed, incl. Major Facilitator Superfamily, and Amino acid permease: B5728_00355, B5728_01170, ARB39603.1, B5728_01660, ARB39680.1, ARB39681.1, ARB39682.1, ARB39683.1, ARB39684.1, ARB39685.1, ARB39686.1, arsB, ARB39706.1, ARB39707.1, ARB39708.1, ARB39715.1, ARB39716.1, ARB39729.1, ARB39732.1, ARB39733.1, ARB39753.1, ARB39851.1, ARB39852.1, ARB39853.1, ARB39854.1, B5728_03380, ARB39935.1, B5728_03665, B5728_03740, sepA, ARB39989.1, ARB40015.1, ARB40016.1, ARB40017.1, ARB40018.1, ARB40019.1, ARB40035.1, ARB40036.1, ARB40055.1, ARB40056.1, ARB40306.1, fetB, ARB40415.1, ARB40475.1, ARB40476.1, ARB40507.1, B5728_07330, ARB40559.1, ARB40837.1, B5728_09305, ARB40841.1, ARB41355.1, ARB41356.1, ARB41425.1, ARB41426.1, ARB41460.1, ARB41461.1, ARB41462.1, ARB41463.1, ARB41464.1
Mixed, incl. Major Facilitator Superfamily, and Helix_turn_helix, Arsenical Resistance Operon Repressor: B5728_01660, ARB39680.1, ARB39681.1, ARB39682.1, ARB39683.1, ARB39684.1, ARB39685.1, ARB39686.1, arsB, ARB39706.1, ARB39707.1, ARB39708.1, ARB39715.1, ARB39716.1, ARB39729.1, ARB39732.1, ARB39733.1, ARB39851.1, ARB39852.1, ARB39853.1, ARB39854.1, B5728_03665, B5728_03740, sepA, ARB39989.1, ARB40015.1, ARB40016.1, ARB40017.1, ARB40018.1, ARB40019.1, ARB40035.1, ARB40036.1, ARB40055.1, ARB40056.1, ARB40306.1, fetB, ARB40415.1, ARB40475.1, ARB40476.1, ARB40559.1, ARB41355.1, ARB41356.1, ARB41425.1, ARB41426.1, ARB41460.1, ARB41461.1, ARB41462.1, ARB41463.1
Mixed, incl. Major Facilitator Superfamily, and Sugar (and other) transporter: B5728_01660, ARB39680.1, ARB39681.1, ARB39682.1, ARB39683.1, ARB39684.1, ARB39685.1, ARB39686.1, ARB39729.1, ARB39732.1, ARB39733.1, ARB39851.1, ARB39852.1, ARB39853.1, ARB39854.1, B5728_03665, B5728_03740, sepA, ARB39989.1, ARB40035.1, ARB40036.1, ARB40055.1, ARB40056.1, ARB40306.1, fetB, ARB40415.1, ARB40475.1, ARB40476.1, ARB40559.1, ARB41425.1, ARB41426.1, ARB41460.1, ARB41461.1, ARB41462.1, ARB41463.1
Mixed, incl. Major Facilitator Superfamily, and N-acetyltransferase: B5728_01660, ARB39680.1, ARB39681.1, ARB39682.1, ARB39683.1, ARB39684.1, ARB39685.1, ARB39686.1, ARB39732.1, ARB39733.1, ARB39851.1, ARB39852.1, ARB39853.1, ARB39854.1, B5728_03740, sepA, ARB39989.1, ARB40035.1, ARB40036.1, ARB40475.1, ARB40476.1, ARB41425.1, ARB41426.1, ARB41460.1, ARB41461.1, ARB41462.1, ARB41463.1
Mixed, incl. Major Facilitator Superfamily, and Nitrogen utilization: B5728_01660, ARB39680.1, ARB39681.1, ARB39682.1, ARB39683.1, ARB39684.1, ARB39685.1, ARB39686.1, ARB39732.1, ARB39733.1, ARB39851.1, ARB39852.1, ARB39853.1, ARB39854.1, B5728_03740, sepA, ARB39989.1, ARB40035.1, ARB40036.1, ARB40475.1, ARB40476.1
Major Facilitator Superfamily, and Transport: ARB39732.1, ARB39733.1, B5728_03740, sepA, ARB39989.1, ARB40035.1, ARB40036.1
Mixed, incl. Alpha/beta hydrolase of unknown function (DUF915), and Proteolysis: B5728_01660, ARB39680.1, ARB39681.1, ARB39682.1, ARB39683.1, ARB39684.1, ARB39685.1, ARB39686.1
Mixed, incl. N-acetyltransferase, and Alkylbase DNA N-glycosylase activity: ARB41425.1, ARB41426.1, ARB41460.1, ARB41461.1, ARB41462.1, ARB41463.1
Sugar (and other) transporter, and Luciferase-like monooxygenase: ARB39729.1, ARB40055.1, ARB40056.1, ARB40415.1, ARB40559.1
Mixed, incl. Helix_turn_helix, Arsenical Resistance Operon Repressor, and Arsenite transport: arsB, ARB39706.1, ARB39707.1, ARB39708.1, ARB39715.1, ARB39716.1, ARB40015.1, ARB40016.1, ARB40017.1, ARB40018.1, ARB40019.1
Mixed, incl. Helix_turn_helix, Arsenical Resistance Operon Repressor, and Arsenite transport: arsB, ARB39706.1, ARB39707.1, ARB39708.1, ARB39715.1, ARB39716.1
Mixed, incl. HTH ArsR-type DNA-binding domain, and Cation efflux family: ARB40015.1, ARB40016.1, ARB40017.1, ARB40018.1, ARB40019.1
Mixed, incl. Amino acid permease, and Homocysteine S-methyltransferase: B5728_00355, B5728_01170, ARB39603.1, ARB39753.1, B5728_03380, ARB39935.1, ARB40507.1, B5728_07330, ARB40837.1, B5728_09305, ARB40841.1, ARB41464.1
Mixed, incl. Amino acid permease, and Homocysteine S-methyltransferase: B5728_00355, ARB39753.1, B5728_03380, ARB39935.1, ARB40507.1, B5728_07330, ARB41464.1
Mixed, incl. Purine ribonucleoside salvage, and Amino acid permease: B5728_01170, ARB39603.1, ARB40837.1, B5728_09305, ARB40841.1
Mixed, incl. DNA integration, and Sequence-specific DNA binding: ARB39595.1, B5728_01205, ARB39609.1, ARB39610.1, ARB39611.1, B5728_02060, ARB39740.1, ARB39778.1, ARB39779.1, ARB39780.1, ARB39970.1, ARB39971.1, ARB39972.1, B5728_03905, B5728_03915, ARB41537.1, ARB40008.1, ARB40009.1, ARB40010.1, ARB41538.1, B5728_04335, ARB40075.1, ARB40076.1, ARB40077.1, ARB40078.1, ARB40079.1, ARB40080.1, ARB40081.1, B5728_05375, cls, ARB40244.1, ARB40277.1, ARB40493.1, ARB40494.1, ARB40495.1, ARB40645.1, ARB40669.1, ARB40670.1, ARB40759.1, pepF, ARB40781.1, ARB40795.1, ARB40797.1, ARB40798.1, ARB40807.1, ARB40808.1, ARB40881.1, ARB40953.1, B5728_11595, B5728_12280, ARB41319.1, ARB41475.1, ARB41476.1
Mixed, incl. Glyoxalase/Bleomycin resistance protein/Dioxygenase superfamily, and Phosphatase activity: ARB39595.1, B5728_01205, ARB39609.1, ARB39610.1, ARB39611.1, B5728_03905, B5728_03915, ARB41537.1, ARB40008.1, ARB40009.1, ARB40010.1, ARB41538.1, B5728_04335, ARB40075.1, ARB40076.1, ARB40077.1, ARB40078.1, ARB40079.1, ARB40080.1, ARB40081.1, B5728_05375, cls, ARB40244.1, pepF, ARB40781.1, ARB40807.1, ARB40808.1, ARB41475.1, ARB41476.1
Mixed, incl. Glyoxalase/Bleomycin resistance protein/Dioxygenase superfamily, and Phosphatase activity: ARB39595.1, B5728_01205, ARB39609.1, ARB39610.1, ARB39611.1, B5728_03905, B5728_03915, ARB41537.1, ARB40008.1, ARB40009.1, ARB40010.1, ARB41538.1, B5728_05375, cls, ARB40244.1, pepF, ARB40781.1, ARB40807.1, ARB40808.1, ARB41475.1, ARB41476.1
Mixed, incl. Glyoxalase/Bleomycin resistance protein/Dioxygenase superfamily, and Xylene degradation: ARB39595.1, B5728_01205, ARB39609.1, ARB39610.1, ARB39611.1, ARB40008.1, ARB40807.1, ARB40808.1, ARB41475.1, ARB41476.1
Glyoxalase/Bleomycin resistance protein/Dioxygenase superfamily, and FMN binding: ARB39595.1, ARB39610.1, ARB39611.1, ARB41475.1, ARB41476.1
Elongator protein 3, MiaB family, Radical SAM, and Protein alkylation: lepA, ARB40591.1, prmA, ARB40597.1, mtaB
Mixed, incl. Alkaline phosphatase activity, and Acetyltransferase (GNAT) domain: B5728_03915, ARB41537.1, ARB40009.1, ARB40010.1, ARB41538.1
Sequence-specific DNA binding, and DNA-binding transcription factor activity: ARB40075.1, ARB40076.1, ARB40077.1, ARB40078.1, ARB40079.1
Mixed, incl. HTH-like domain, and Helix-turn-helix domain: B5728_02060, ARB39740.1, ARB39778.1, ARB39779.1, ARB39780.1, ARB39970.1, ARB39971.1, ARB39972.1, ARB40277.1, ARB40493.1, ARB40494.1, ARB40495.1, ARB40645.1, ARB40669.1, ARB40670.1, ARB40759.1, ARB40795.1, ARB40797.1, ARB40798.1, ARB40881.1, ARB40953.1, B5728_11595, B5728_12280, ARB41319.1
Mixed, incl. HTH-like domain, and Helix-turn-helix domain: ARB39778.1, ARB39779.1, ARB39780.1, ARB39970.1, ARB39971.1, ARB39972.1, ARB40277.1, ARB40493.1, ARB40494.1, ARB40495.1, ARB40645.1, ARB40669.1, ARB40670.1, ARB40759.1, ARB40795.1, ARB40797.1, ARB40798.1, ARB40881.1, ARB40953.1
HTH-like domain, and Helix-turn-helix domain: ARB39778.1, ARB39779.1, ARB39780.1, ARB39970.1, ARB39971.1, ARB39972.1, ARB40645.1, ARB40669.1, ARB40670.1, ARB40759.1, ARB40881.1, ARB40953.1
HTH-like domain, and Helix-turn-helix domain: ARB40645.1, ARB40669.1, ARB40670.1, ARB40759.1, ARB40953.1
Response to copper ion, and Regulation of cell communication: B5728_00690, mcsB, ARB39543.1, ARB39544.1, mecA
Mixed, incl. Resolvase, N terminal domain, and Cysteine-type peptidase activity: ARB39793.1, ARB39794.1, ARB39795.1, B5728_04965, ARB40177.1, ARB40178.1
Mixed, incl. Polysaccharide catabolic process, and Response to antibiotic: B5728_12105, ARB41290.1, ARB41291.1, ARB41292.1, ARB41294.1, ARB41295.1, ARB41296.1
DDE transposase sub-family: ARB39473.1, ARB39846.1, ARB40435.1, ARB40436.1, ARB40859.1, ARB40962.1
Peptidase complex, and DNA integration: codY, hslU, hslV, xerC, gid
Mixed, incl. rRNA methyltransferase activity, and Thiamine metabolism: ARB40968.1, rsgA, B5728_10120, pknB, ARB40975.1, rlmN, rsmB, fmt, def, ARB40978.1, ARB40979.1
Mixed, incl. rRNA methyltransferase activity, and Polypeptide deformylase: pknB, ARB40975.1, rlmN, rsmB, fmt, def
Mixed, incl. Isoprenoid metabolic process, and DNA catabolic process: ispF, ispD, ispH, ARB40650.1, nusB, xseA, xseB, ARB41565.1, dxs, argR, recN, rseP, dxr, ARB40923.1, ARB40924.1, frr, pyrH
Isoprene biosynthesis, and De novo CTP biosynthetic process: ispF, ispD, ispH, dxs, rseP, dxr, ARB40923.1, ARB40924.1, frr, pyrH
Isoprene biosynthesis: ispF, ispD, ispH, dxs, dxr
Mixed, incl. De novo CTP biosynthetic process, and Cytidylyltransferase activity: rseP, ARB40923.1, ARB40924.1, frr, pyrH
DNA catabolic process, and NusB family: ARB40650.1, nusB, xseA, xseB, ARB41565.1
